Isopentenyl diphosphate biosynthesis via DXP pathway in Heliorestis convoluta

Class: Isoprenoid biosynthesis. Proteins placed by automatic annotation (unreviewed entries).

Sub-pathway: isopentenyl diphosphate from 1-deoxy-D-xylulose 5-phosphate
Step 1 of 6: 1-deoxy-D-xylulose-5-phosphate reductoisomerase (EC 1.1.1.267). Genes: dxr (FTV88_2110, A0A5Q2MZL3)
  2-C-methyl-D-erythritol 4-phosphate + NADP(+) = 1-deoxy-D-xylulose 5-phosphate + NADPH + H(+) [RHEA:13717]
Step 3 of 6: 4-(cytidine 5'-diphospho)-2-C-methyl-D-erythritol kinase (EC 2.7.1.148). Genes: ispE (FTV88_2598, A0A5Q2N327)
  4-CDP-2-C-methyl-D-erythritol + ATP = 4-CDP-2-C-methyl-D-erythritol 2-phosphate + ADP + H(+) [RHEA:18437]
Step 4 of 6: 2-C-methyl-D-erythritol 2,4-cyclodiphosphate synthase (EC 4.6.1.12); 2-C-methyl-D-erythritol 4-phosphate cytidylyltransferase (EC 2.7.7.60). Genes: ispDF (FTV88_3135, A0A5Q2NAB1)
  4-CDP-2-C-methyl-D-erythritol 2-phosphate = 2-C-methyl-D-erythritol 2,4-cyclic diphosphate + CMP [RHEA:23864]
  2-C-methyl-D-erythritol 4-phosphate + CTP + H(+) = 4-CDP-2-C-methyl-D-erythritol + diphosphate [RHEA:13429]
Step 5 of 6: (E)-4-hydroxy-3-methylbut-2-enyl-diphosphate synthase (flavodoxin) (EC 1.17.7.3). Genes: ispG (FTV88_2112, A0A5Q2N7G3)
  (2E)-4-hydroxy-3-methylbut-2-enyl diphosphate + oxidized [flavodoxin] + H2O + 2 H(+) = 2-C-methyl-D-erythritol 2,4-cyclic diphosphate + reduced [flavodoxin] [RHEA:43604]
Step 6 of 6: 4-hydroxy-3-methylbut-2-enyl diphosphate reductase (EC 1.17.7.4). Genes: ispH (FTV88_1638, A0A5Q2MYK4)
  dimethylallyl diphosphate + 2 oxidized [2Fe-2S]-[ferredoxin] + H2O = (2E)-4-hydroxy-3-methylbut-2-enyl diphosphate + 2 reduced [2Fe-2S]-[ferredoxin] + 2 H(+) [RHEA:24825]
  isopentenyl diphosphate + 2 oxidized [2Fe-2S]-[ferredoxin] + H2O = (2E)-4-hydroxy-3-methylbut-2-enyl diphosphate + 2 reduced [2Fe-2S]-[ferredoxin] + 2 H(+) [RHEA:24488]
